EMBL GEMs Ignatzschineria larvae DSM 13226: Aromatic Acid Breakdown
Organism: Ignatzschineria larvae DSM 13226
3 reactions and 3 genes.
The model file names no subsystems; reactions are grouped by the subsystem or pathway that their identifiers have in BiGG, VMH, KEGG or MetaCyc, so a group may be only a fragment of its pathway.

- H+ [periplasm] + 3 Hydroxyphenylacetic acid [periplasm] → H+ [cytosol] + 3 Hydroxyphenylacetic acid [cytosol]. HPA permease, encoded by WP_026878590.1.
- H+ + NADH + O2 + 3 Hydroxyphenylacetic acid → H2O + NAD+ + 3-4-Dihydroxyphenylacetate in the cytosol. HPA monooxygenase (EC 1.14.14.9), encoded by WP_026878106.1 and WP_051396014.1.
- Phenylacetic acid [extracellular space] ⇌ Phenylacetic acid [periplasm]. Phenylacetic acid transport via outer membrane porin, no gene assigned.